A KEGG organism pathway
Organism: Roseomonas cutis (Prokaryotes > Bacteria > Alphaproteobacteria > Roseomonas)
Genes are placed on KEGG's reference pathway by orthology. The organism may not use every step.
Only part of this genome's gene assignments is listed here.

Reactions
  L-Tyrosine <=> 3-(4-Hydroxyphenyl)pyruvate. L-Tyrosine + 2-Oxoglutarate <=> 3-(4-Hydroxyphenyl)pyruvate + L-Glutamate (R00734, EC 2.6.1.9). Catalysed by histidinol-phosphate aminotransferase: hisC (LPC08_04580).

This pathway is Novobiocin biosynthesis - Roseomonas cutis.
KEGG pathway rcd00401
Class: Metabolism > Biosynthesis of other secondary metabolites
